A KEGG organism pathway
Organism: Sus scrofa (pig) (Eukaryotes > Animals > Mammals > Artiodactyla)
Derived from the reference map by orthology, which does not show that the pathway is active here.

[Reactions]
* Riboflavin => FMN. ATP + Riboflavin <=> ADP + FMN (R00549, EC 2.7.1.26). Catalysed by riboflavin kinase: RFK (100520822).
* FMN => FAD. ATP + FMN <=> Diphosphate + FAD (R00161, EC 2.7.7.2). Catalysed by FAD synthetase: FLAD1 (100153896).
* FMN => Riboflavin. FMN + H2O <=> Riboflavin + Orthophosphate (R00548, EC 3.1.3.2). Catalysed by tartrate-resistant acid phosphatase type 5: ACP5 (397414); low molecular weight phosphotyrosine protein phosphatase: ACP1 (100737301); lysosomal acid phosphatase: ACP2 (100513002).
* Riboflavin => Reduced riboflavin. Reduced riboflavin + NADP+ <=> Riboflavin + NADPH + H+ (R05707, EC 1.5.1.30). Catalysed by biliverdin reductase / flavin reductase: BLVRB (100625219).
* FAD => FMN. FAD + H2O <=> AMP + FMN (R00160, EC 3.6.1.9). Catalysed by ectonucleotide pyrophosphatase/phosphodiesterase family member 1/3: ENPP1 (100037271), ENPP3 (100621671).
* FAD => FADH2. FAD + NADPH + H+ <=> FADH2 + NADP+ (R09520, EC 1.5.1.30). Catalysed by biliverdin reductase / flavin reductase: BLVRB.

Name of this pathway: Riboflavin metabolism - Sus scrofa (pig)
KEGG pathway ssc00740
Class: Metabolism > Metabolism of cofactors and vitamins
